Inorganic Ion Transport and Metabolism in Spiroplasma apis B31
Subsystem of EMBL GEMs Spiroplasma apis B31, a genome-scale metabolic model of Spiroplasma apis B31. It holds 5 reactions and 2 genes.
The model file names no subsystems; reactions are grouped by the subsystem or pathway that their identifiers have in BiGG, VMH, KEGG or MetaCyc, so a group may be only a fragment of its pathway.

- ATP [cytosol] + H2O [cytosol] + Magnesium [periplasm] -> ADP [cytosol] + H+ [cytosol] + Magnesium [cytosol] + Phosphate [cytosol]. Magnesium (Mg+2) ABC transporter (ubtake, periplasm) (EC 3.6.3.2), encoded by WP_023788906.1 or WP_023789633.1.
- Ammonium [periplasm] <-> Ammonium [cytosol]. Ammonia reversible transport (periplasm), spontaneous (no gene).
- O2 [periplasm] <-> O2 [cytosol]. O2 transport via diffusion (periplasm), spontaneous (no gene).
- ATP [cytosol] + H2O [cytosol] + Nickel [cytosol] -> ADP [cytosol] + H+ [cytosol] + Phosphate [cytosol] + Nickel [periplasm]. Nickle (Ni+2) ABC transporter (periplasm) (EC 3.6.3.24), no gene assigned.
- ATP [cytosol] + H2O [cytosol] + Nickel [periplasm] -> ADP [cytosol] + H+ [cytosol] + Nickel [cytosol] + Phosphate [cytosol]. Nickel transport via ABC system (uptake, periplasm) (EC 3.6.3.24), encoded by WP_023788906.1.

Genes: WP_023788906.1, WP_023789633.1